Zmym2
Organism: Mus musculus (translated from human by orthology)
Identifier: Q9CU65
Protein name: Zinc finger MYM-type protein 2

Regulation collected from pathway and interaction resources:
- Fgfr1 (Fibroblast growth factor receptor 1) acts on Zmym2 [HINT, PhosphoSite, iPTMnet; PMID 10480903, 10935490]
- Plk1 (Serine/threonine-protein kinase PLK1) inhibits Zmym2 [PhosphoSite, SIGNOR, iPTMnet; PMID 25855382]
- Transcription factors without a cited paper, each regulates transcription of Zmym2: E2f1 [PAZAR, RegNetwork, TRED, DoRothEA confidence A]
- Phosphorylation at Ser303 by Plk1 [PhosphoSite, SIGNOR; PMID 25855382]
- Phosphorylation at Ser305 by Plk1 [PhosphoSite, SIGNOR; PMID 25855382]
- Phosphorylation at Ser309 by Plk1 [PhosphoSite, SIGNOR; PMID 25855382]
- Phosphorylation at Tyr594 by Fgfr1 [PhosphoSite]
- Phosphorylation at Tyr679 by Fgfr1 [PhosphoSite]
- Phosphorylation at Tyr682 by Fgfr1 [PhosphoSite]
- Phosphorylation at Tyr728 by Fgfr1 [PhosphoSite]
- Binding partners, no direction known: Cebpe [HPRD, InnateDB, Lit-BM-17; PMID 15588942]; Creb1 [SPIKE; PMID 20936779]; Foxp1 [BioGRID, HINT; PMID 32891193, 29365100]; Fus [HPRD, SPIKE; PMID 15975576]; Gm49325 [HINT, Lit-BM-17; PMID 16524884, 18806873, 19394292, 25133527, 32786267]; Hnrnpa2b1 [HPRD, SPIKE; PMID 15975576]; Hnrnph3 [HPRD, SPIKE; PMID 15975576]; Ptbp1 [HPRD, SPIKE; PMID 15975576]; Sfpq [HPRD, SPIKE; PMID 15975576]; Skil [HPRD, SPIKE; PMID 15231748]; Smad4 [HPRD, SPIKE; PMID 15231748]; Snip1 [HPRD, SPIKE; PMID 15231748]; Srebf2 [SPIKE; PMID 20936779]; Sumo2 [HINT, Lit-BM-17; PMID 16524884, 18806873, 19394292, 25133527, 32786267]; Sumo3 [HINT, Lit-BM-17; PMID 16524884, 18806873, 19394292, 25133527, 32786267]; Ube2a [HPRD, Lit-BM-17; PMID 12776193]; Ube2i [SPIKE; PMID 20936779]; Ubtf [HPRD, SPIKE; PMID 15975576]